A KEGG organism pathway
Organism: Mycobacterium kubicae (Prokaryotes > Bacteria > Actinomycetota > Mycobacterium)
Genes are placed on KEGG's reference pathway by orthology. The organism may not use every step.

[Reactions]
- Cyclohexanone => epsilon-Caprolactone. Cyclohexanone + Oxygen + NADPH + H+ <=> epsilon-Caprolactone + NADP+ + H2O (R02231, EC 1.14.13.22). Catalysed by cyclohexanone monooxygenase: I2456_01715.
- epsilon-Caprolactone => 6-Hydroxyhexanoic acid. epsilon-Caprolactone + H2O <=> 6-Hydroxyhexanoic acid (R03751, EC 3.1.1.83). Catalysed by epsilon-lactone hydrolase: I2456_11355.
- Adipyl-CoA => 5-Carboxy-2-pentenoyl-CoA. Adipyl-CoA + FAD <=> 5-Carboxy-2-pentenoyl-CoA + FADH2 (R06943, EC 1.3.99.-). Catalysed by acyl-CoA dehydrogenase: I2456_19135.
- 5-Carboxy-2-pentenoyl-CoA => (3S)-3-Hydroxyadipyl-CoA. 5-Carboxy-2-pentenoyl-CoA + H2O <=> (3S)-3-Hydroxyadipyl-CoA (R06942, EC 4.2.1.17). Catalysed by enoyl-CoA hydratase: I2456_08380, I2456_11240, I2456_18465, I2456_20785; 3-hydroxyacyl-CoA dehydrogenase / enoyl-CoA hydratase / 3-hydroxybutyryl-CoA epimerase: I2456_22255.
- (3S)-3-Hydroxyadipyl-CoA => 3-Oxoadipyl-CoA. (3S)-3-Hydroxyadipyl-CoA + NAD+ <=> 3-Oxoadipyl-CoA + NADH + H+ (R06941, EC 1.1.1.35). Catalysed by 3-hydroxyacyl-CoA dehydrogenase / enoyl-CoA hydratase / 3-hydroxybutyryl-CoA epimerase: I2456_22255.
- Cyclohexane => Cyclohexanol. Cyclohexane + Oxygen + NADH + H+ <=> Cyclohexanol + NAD+ + H2O (R06945, EC 1.14.15.3). Catalysed by alkane 1-monooxygenase: I2456_06520.

[Compounds on the reference map, across all species]
Cyclohexanone; Cyclohexylamine; Cyclohexanol; 2-Hydroxycyclohexan-1-one; N-(6-Aminohexanoyl)-6-aminohexanoate; epsilon-Caprolactone; 3-Oxoadipyl-CoA; 6-Aminohexanoate; Cyclohexylsulfamate; 6-Hydroxyhexan-6-olide; trans-1,2-Cyclohexanediol; 1,8-Diazacyclotetradecane-2,9-dione; Adipate semialdehyde; 6-Hydroxyhexanoic acid; Adipate; Cyclohexane-1,2-dione; epsilon-Caprolactam; Cyclohexane; N-Cyclohexylformamide; Cyclohexyl isocyanide; cis-1,2-Cyclohexanediol; Adipyl-CoA; 5-Carboxy-2-pentenoyl-CoA; (3S)-3-Hydroxyadipyl-CoA; [N-(6-Aminohexanoyl)]n; 6-Aminohexanoate cyclic oligomer

The pathway described above: Caprolactam degradation - Mycobacterium kubicae
KEGG pathway mku00930
Class: Metabolism > Xenobiotics biodegradation and metabolism

[Related pathways]
- Benzoate degradation
